Target: ZNF280B
Organism: Homo sapiens
Evidence: text mining, prediction, high-throughput screens or automatic expansion of pathway diagrams; not curated as such by hand
Identifier: Q86YH2
Protein name: Zinc finger protein 280B

Text-mined or predicted regulation:
Transcription factors without a cited paper, each regulates transcription of ZNF280B: BCL3, BCLAF1, BDP1, BRF1, BRF2, CTCFL, EP300, FOSL1, GATA2, GTF2F1, HDAC2, HMGN3, IRF1, JUN, MAFK, MXI1, MYC, NRF1, RAD21, SETDB1, SIN3A, SIRT6, SMARCB1, SMC3, SP1, TRIM28, USF2, XRCC4, ZBTB33, ZBTB7A, ZNF274 [ENCODE-proximal]; CTCF, EGR1, ETS1 [ENCODE-proximal, PAZAR, DoRothEA confidence D]; E2F4, FOS, MITF, ZNF263 [PAZAR, DoRothEA confidence D]; GATA3 [JASPAR, PAZAR, DoRothEA confidence C]; KLF13 [ReMap, DoRothEA confidence D]